EMBL GEMs Marivita hallyeonensis DSM 29431: Membrane Metabolism
Organism: Marivita hallyeonensis DSM 29431
10 reactions and 1 gene.
The model file names no subsystems; reactions are grouped by the subsystem or pathway that their identifiers have in BiGG, VMH, KEGG or MetaCyc, so a group may be only a fragment of its pathway.

- 3 H+ + (S)-Methylmalonyl-CoA + 2 NADPH + Arachidic acid → CO2 + CoA + H2O + 2 NADP+ + Methyl behenic acid in the cytosol. FASm220, encoded by WP_072777233.1.
- 3 H+ + (S)-Methylmalonyl-CoA + 2 NADPH + Methyl behenic acid → CO2 + CoA + H2O + 2 NADP+ + Dimethyl lignoceric acid in the cytosol. FASm240, encoded by WP_072777233.1.
- 3 H+ + (S)-Methylmalonyl-CoA + 2 NADPH + Dimethyl lignoceric acid → CO2 + CoA + H2O + 2 NADP+ + Tri-methyl hexacosanoate in the cytosol. FASm260, encoded by WP_072777233.1.
- 3 H+ + (S)-Methylmalonyl-CoA + 2 NADPH + Tri-methyl hexacosanoate → CO2 + CoA + H2O + 2 NADP+ + Tetra-methyl octacosanoate in the cytosol. FASm280, encoded by WP_072777233.1.
- 2 H+ + 2 Tetra-methyl octacosanoate + Phthiocerol A → 2 H2O + Phthiocerol dimycocerosate A (Mtb) in the cytosol. PDIMAS, no gene assigned.
- 5 L Glutamyl L alanine → L-Alanine + 5-Oxoproline in the cytosol. GGLUCT2, no gene assigned.
- 14 H+ + 2 Malonyl-CoA + 2 (S)-Methylmalonyl-CoA + 10 NADPH + Eicosanoyl-ACP (n-C20:0) → 2 CO2 + 4 CoA + 5 H2O + 10 NADP+ + Phthiocerol precursor bound ACP in the cytosol. PREPTHS, no gene assigned.
- H2O + Phthiocerol precursor bound ACP → Acyl carrier protein + H+ + Phthiocerol precursor in the cytosol. PREPHACPH, no gene assigned.
- H+ + Phthiocerol precursor → CO2 + Phthiodolone in the cytosol. PHTHDLS, no gene assigned.
- S-Adenosyl-L-methionine + NADPH + Phthiodolone → S-Adenosyl-L-homocysteine + NADP+ + Phthiocerol A in the cytosol. PHTHS, no gene assigned.